EMBL GEMs Idiomarina atlantica MCCC 1A10513: Transport, Outer Membrane Porin
Organism: Idiomarina atlantica MCCC 1A10513
145 reactions and 3 genes.
The model file names no subsystems; reactions are grouped by the subsystem or pathway that their identifiers have in BiGG, VMH, KEGG or MetaCyc, so a group may be only a fragment of its pathway.

1. 23cAMP transport via diffusion (extracellular to periplasm) (23CAMPtex)
   2',3'-Cyclic AMP [extracellular space] <=> 2',3'-Cyclic AMP [periplasm]
   Genes: WP_034732900.1

2. 23cCMP transport via diffusion (extracellular to periplasm) (23CCMPtex)
   2',3'-Cyclic CMP [extracellular space] <=> 2',3'-Cyclic CMP [periplasm]
   Genes: WP_034732900.1

3. 23cGMP transport via diffusion (extracellular to periplasm) (23CGMPtex)
   2',3'-Cyclic GMP [extracellular space] <=> 2',3'-Cyclic GMP [periplasm]
   Genes: WP_034732900.1

4. 23cUMP transport via diffusion (extracellular to periplasm) (23CUMPtex)
   2',3'-Cyclic UMP [extracellular space] <=> 2',3'-Cyclic UMP [periplasm]
   Genes: WP_034732900.1

5. Dihydroxyphenylacetaldehyde transport via diffusion (extracellular to periplasm) (34dhpactex)
   3,4-Dihydroxyphenylacetaldehyde [extracellular space] <=> 3,4-Dihydroxyphenylacetaldehyde [periplasm]
   Genes: WP_034732900.1

6. 3AMP transport via diffusion (extracellular to periplasm) (3AMPtex)
   3'-AMP [extracellular space] <=> 3'-AMP [periplasm]
   Genes: WP_034732900.1

7. 3CMP transport via diffusion (extracellular to periplasm) (3CMPtex)
   3'-cmp [extracellular space] <=> 3'-cmp [periplasm]
   Genes: WP_034732900.1

8. 3GMP transport via diffusion (extracellular to periplasm) (3GMPtex)
   3'-GMP [extracellular space] <=> 3'-GMP [periplasm]
   Genes: WP_034732900.1

9. LalaDgluMdap (tripeptide) transport via diffusion (extracellular to periplasm) (3PEPTtex)
   L-alanine-D-glutamate-meso-2,6-diaminoheptanedioate [extracellular space] <=> L-alanine-D-glutamate-meso-2,6-diaminoheptanedioate [periplasm]
   Genes: WP_034732900.1

10. 3UMP transport via diffusion (extracellular to periplasm) (3UMPtex)
   3'-UMP [extracellular space] <=> 3'-UMP [periplasm]
   Genes: WP_034732900.1

11. LalaDgluMdapDala (pentapeptide) transport via diffusion (extracellular to periplasm) (4PEPTtex)
   L-alanine-D-glutamate-meso-2,6-diaminoheptanedioate-D-alanine [extracellular space] <=> L-alanine-D-glutamate-meso-2,6-diaminoheptanedioate-D-alanine [periplasm]
   Genes: WP_034732900.1

12. Acetoacetate transport via diffusion (extracellular to periplasm) (ACACtex)
   Acetoacetate [extracellular space] <=> Acetoacetate [periplasm]
   Genes: WP_034732900.1

13. Acetaldehyde transport via diffusion (extracellular to periplasm) (ACALDtex)
   Acetaldehyde [extracellular space] <=> Acetaldehyde [periplasm]
   Genes: WP_034732900.1

14. O-Acetyl-L-serine transport via diffusion (extracellular to periplasm) (ACSERtex)
   O-Acetyl-L-serine [extracellular space] <=> O-Acetyl-L-serine [periplasm]
   Genes: WP_034732900.1

15. Acetate transport via diffusion (extracellular to periplasm) (ACtex)
   Acetate [extracellular space] <=> Acetate [periplasm]
   Genes: WP_034732900.1 or WP_034733551.1

16. Adenine transport via diffusion (extracellular to periplasm) (ADEtex)
   Adenine [extracellular space] <=> Adenine [periplasm]
   Genes: WP_034732900.1

17. Agmatine transport via diffusion (extracellular to periplasm) (AGMtex)
   Agmatine [extracellular space] <=> Agmatine [periplasm]
   Genes: WP_034732900.1

18. D-alanyl-D-alanine (DalaDala) transport via diffusion (extracellular to periplasm) (ALAALAtex)
   D-Alanyl-D-alanine [extracellular space] <=> D-Alanyl-D-alanine [periplasm]
   Genes: WP_034732900.1

19. L-alanine transport via diffusion (extracellular to periplasm) (ALAtex)
   L-Alanine [extracellular space] <=> L-Alanine [periplasm]
   Genes: WP_034732900.1

20. Allantoin transport via diffusion (extracellular to periplasm) (ALLTNtex)
   Allantoin [extracellular space] <=> Allantoin [periplasm]
   Genes: WP_034732900.1

21. GlcNAc-anhMurNAc transport via diffusion (extracellular to periplasm) (ANHGMtex)
   N-Acetyl-D-glucosamine(anhydrous)N-Acetylmuramic acid [extracellular space] <=> N-Acetyl-D-glucosamine(anhydrous)N-Acetylmuramic acid [periplasm]
   Genes: WP_034732900.1

22. L-arabinose transport via diffusion (extracellular to periplasm) (ARBtex)
   L-Arabinose [extracellular space] <=> L-Arabinose [periplasm]
   Genes: WP_034732900.1

23. L-arginine transport via diffusion (extracellular to periplasm) (ARGtex)
   L-Arginine [extracellular space] <=> L-Arginine [periplasm]
   Genes: WP_034732900.1

24. L-asparagine transport via diffusion (extracellular to periplasm) (ASNtex)
   L-Asparagine [extracellular space] <=> L-Asparagine [periplasm]
   Genes: WP_034732900.1

25. Arsenite transport via diffusion (extracellular to periplasm) (ASO3tex)
   Arsenite [extracellular space] <=> Arsenite [periplasm]
   Genes: WP_034732900.1

26. L-aspartate transport via diffusion (extracellular to periplasm) (ASPtex)
   L-Aspartate [extracellular space] <=> L-Aspartate [periplasm]
   Genes: WP_034732900.1

27. Butyrate transport via diffusion (extracellular to periplasm) (BUTtex)
   Butyrate (n-C4:0) [extracellular space] <=> Butyrate (n-C4:0) [periplasm]
   Genes: WP_034732900.1 or WP_034733551.1

28. Calcium (Ca+2) transport via diffusion (extracellular to periplasm) (CA2tex), EC 3.6.3.8
   Calcium [extracellular space] <=> Calcium [periplasm]
   Genes: WP_034732900.1 or WP_034733551.1

29. Cadmium (Cd+2) transport via diffusion (extracellular to periplasm) (CD2tex)
   Cadmium [extracellular space] <=> Cadmium [periplasm]
   Genes: WP_034732900.1 or WP_034733551.1

30. Choline transport via diffusion (extracellular to periplasm) (CHLtex)
   Choline [extracellular space] <=> Choline [periplasm]
   Genes: WP_034732900.1

31. Chitobiose transport via diffusion (extracellular to periplasm) (CHTBStex)
   N,N'-diacetylchitobiose [extracellular space] <=> N,N'-diacetylchitobiose [periplasm]
   Genes: WP_034732900.1

32. Chloride (Cl-1) transport via diffusion (extracellular to periplasm) (CLtex)
   Chloride [extracellular space] <=> Chloride [periplasm]
   Genes: WP_034732900.1 or WP_034733551.1

33. Chloramphenicol transport via diffusion (extracellular to periplasm) (CMtex)
   Chloramphenicol [extracellular space] <=> Chloramphenicol [periplasm]
   Genes: WP_034732900.1

34. CO2 transport via diffusion (extracellular to periplasm) (CO2tex)
   CO2 [extracellular space] <=> CO2 [periplasm]
   Genes: WP_034732900.1 or WP_034733551.1

35. Cobalt (Co+2) transport via diffusion (extracellular to periplasm) (COBALT2tex)
   Co2+ [extracellular space] <=> Co2+ [periplasm]
   Genes: WP_034732900.1 or WP_034733551.1

36. Copper (Cu+2) transport via diffusion (extracellular to periplasm) (CU2tex)
   Cu2+ [extracellular space] <=> Cu2+ [periplasm]
   Genes: WP_034732900.1 or WP_034733551.1

37. Copper (Cu+1) transport via diffusion (extracellular to periplasm) (CUtex)
   Cu+ [extracellular space] <=> Cu+ [periplasm]
   Genes: WP_034732900.1 or WP_034733551.1

38. L-cysteine transport via diffusion (extracellular to periplasm) (CYStex)
   L-Cysteine [extracellular space] <=> L-Cysteine [periplasm]
   Genes: WP_034732900.1

39. Cytidine transport via diffusion (extracellular to periplasm) (CYTDtex)
   Cytidine [extracellular space] <=> Cytidine [periplasm]
   Genes: WP_034732900.1

40. D-Alanine transport via diffusion (extracellular to periplasm) (DALAtex)
   D-Alanine [extracellular space] <=> D-Alanine [periplasm]
   Genes: WP_034732900.1

41. D-arabinose transport via diffusion (extracellular to periplasm) (DARBtex)
   D Arabinose [extracellular space] <=> D Arabinose [periplasm]
   Genes: WP_034732900.1

42. Decanoate transport via diffusion (extracellular to periplasm) (DCAtex)
   Decanoate (n-C10:0) [extracellular space] <=> Decanoate (n-C10:0) [periplasm]
   Genes: WP_034732900.1

43. Dihydroxyacetone transport via diffusion (extracellular to periplasm) (DHAtex)
   Dihydroxyacetone [extracellular space] <=> Dihydroxyacetone [periplasm]
   Genes: WP_034732900.1

44. D-lactate transport via diffusion (extracellular to periplasm) (D_LACtex)
   D-Lactate [extracellular space] <=> D-Lactate [periplasm]
   Genes: WP_034732900.1

45. Dimethyl sulfoxide transport via diffusion (extracellular to periplasm) (DMSOtex)
   Dimethyl sulfoxide [extracellular space] <=> Dimethyl sulfoxide [periplasm]
   Genes: WP_034732900.1

46. Dimethyl sulfide transport via diffusion (extracellular to periplasm) (DMStex)
   Dimethyl sulfide [extracellular space] <=> Dimethyl sulfide [periplasm]
   Genes: WP_034732900.1

47. Dopamine transport via diffusion (extracellular to periplasm) (DOPAtex)
   Dopamine [extracellular space] <=> Dopamine [periplasm]
   Genes: WP_034732900.1

48. Doxorubicin transport via diffusion (extracellular to periplasm) (DOXRBCNtex)
   Doxorubicin [extracellular space] <=> Doxorubicin [periplasm]
   Genes: WP_034732900.1

49. Ethanol transport via diffusion (extracellular to periplasm) (ETOHtex)
   Ethanol [extracellular space] <=> Ethanol [periplasm]
   Genes: WP_034732900.1 or WP_034733551.1

50. Formaldehyde transport via diffusion (extracellular to periplasm) (FALDtex)
   Formaldehyde [extracellular space] <=> Formaldehyde [periplasm]
   Genes: WP_034732900.1

51. Iron (II) transport via diffusion (extracellular to periplasm) (FE2tex)
   Fe2+ [extracellular space] <=> Fe2+ [periplasm]
   Genes: WP_034732900.1 or WP_034733551.1

52. Iron (III) transport via diffusion (extracellular to periplasm) (FE3tex)
   Fe3+ [extracellular space] <=> Fe3+ [periplasm]
   Genes: WP_034732900.1 or WP_034733551.1

53. Ferrioxamine E transport via diffusion extracellular to periplasm (FEROXEtex)
   Ferrioxamine-E [extracellular space] <=> Ferrioxamine-E [periplasm]

54. Formate transport via diffusion (extracellular to periplasm) (FORtex)
   Formate [extracellular space] <=> Formate [periplasm]
   Genes: WP_034732900.1 or WP_034733551.1

55. Fumarate transport via diffusion (extracellular to periplasm) (FUMtex)
   Fumarate [extracellular space] <=> Fumarate [periplasm]
   Genes: WP_034732900.1

56. Fusidic acid transport via diffusion (extracellular to periplasm) (FUSAtex)
   Fusidic acid [extracellular space] <=> Fusidic acid [periplasm]
   Genes: WP_034732900.1

57. Glycero-3-phosphocholine transport via diffusion (extracellular to periplasm) (G3PCtex)
   Sn-Glycero-3-phosphocholine [extracellular space] <=> Sn-Glycero-3-phosphocholine [periplasm]
   Genes: WP_034732900.1

58. Glycero-3-phosphoethanolamine transport via diffusion (extracellular to periplasm) (G3PEtex)
   Sn-Glycero-3-phosphoethanolamine [extracellular space] <=> Sn-Glycero-3-phosphoethanolamine [periplasm]
   Genes: WP_034732900.1

59. Glycerophoglycerol transport via diffusion (extracellular to periplasm) (G3PGtex)
   Glycerophosphoglycerol [extracellular space] <=> Glycerophosphoglycerol [periplasm]
   Genes: WP_034732900.1

60. Glycero-3-phospho-1-inositol transport via diffusion (extracellular to periplasm) (G3PItex)
   Sn-Glycero-3-phospho-1-inositol [extracellular space] <=> Sn-Glycero-3-phospho-1-inositol [periplasm]
   Genes: WP_034732900.1

61. Glycerophosphserine transport via diffusion (extracellular to periplasm) (G3PStex)
   Glycerophosphoserine [extracellular space] <=> Glycerophosphoserine [periplasm]
   Genes: WP_034732900.1

62. Beta D-galactose transport via diffusion (extracellular to periplasm) (GALBDtex)
   Beta D-Galactose [extracellular space] <=> Beta D-Galactose [periplasm]
   Genes: WP_034732900.1

63. D-galactose transport via diffusion (extracellular to periplasm) (GALtex)
   D-Galactose [extracellular space] <=> D-Galactose [periplasm]
   Genes: WP_034732900.1

64. D-gluconate transport via diffusion (extracellular to periplasm) (GLCNtex)
   D-Gluconate [extracellular space] <=> D-Gluconate [periplasm]
   Genes: WP_034732900.1

65. Glucose transport via diffusion (extracellular to periplasm) (GLCtex)
   D-Glucose [extracellular space] <=> D-Glucose [periplasm]
   Genes: WP_034732900.1

66. D-glucuronat transport via diffusion (extracellular to periplasm) (GLCURtex)
   D-Glucuronate [extracellular space] <=> D-Glucuronate [periplasm]
   Genes: WP_034732900.1 or WP_034733551.1

67. L-glutamine transport via diffusion (extracellular to periplasm) (GLNtex)
   L-Glutamine [extracellular space] <=> L-Glutamine [periplasm]
   Genes: WP_034732900.1

68. L-glutamate transport via diffusion (extracellular to periplasm) (GLUtex)
   L-Glutamate [extracellular space] <=> L-Glutamate [periplasm]
   Genes: WP_034732900.1

69. Glycine betaine transport via diffusion (extracellular to periplasm) (GLYBtex)
   Glycine betaine [extracellular space] <=> Glycine betaine [periplasm]
   Genes: WP_034732900.1

70. Glycerol-2-phosphate transport via diffusion (extracellular to periplasm) (GLYC2Ptex)
   Glycerol 2-phosphate [extracellular space] <=> Glycerol 2-phosphate [periplasm]
   Genes: WP_034732900.1

71. Glycerol-3-phosphate transport via diffusion (extracellular to periplasm) (GLYC3Ptex)
   Glycerol 3-phosphate [extracellular space] <=> Glycerol 3-phosphate [periplasm]
   Genes: WP_034732900.1

72. D-glycerate transport via diffusion (extracellular to periplasm) (GLYCAtex)
   (R)-Glycerate [extracellular space] <=> (R)-Glycerate [periplasm]
   Genes: WP_034732900.1

73. Glycolate transport via diffusion (extracellular to periplasm) (GLYCLTtex)
   Glycolate [extracellular space] <=> Glycolate [periplasm]
   Genes: WP_034732900.1

74. Glycerol transport via diffusion (extracellular to periplasm) (GLYCtex)
   Glycerol [extracellular space] <=> Glycerol [periplasm]
   Genes: WP_034732900.1 or WP_034733551.1

75. Glycine transport via diffusion (extracellular to periplasm) (GLYtex)
   Glycine [extracellular space] <=> Glycine [periplasm]
   Genes: WP_034732900.1

76. Guanosine transport via diffusion (extracellular to periplasm) (GSNtex)
   Guanosine [extracellular space] <=> Guanosine [periplasm]
   Genes: WP_034732900.1

77. Hydrogen peroxide transport via diffusion (external) (H2O2tex)
   Hydrogen peroxide [extracellular space] <=> Hydrogen peroxide [periplasm]
   Genes: WP_034732900.1

78. H2O transport via diffusion (extracellular to periplasm) (H2Otex)
   H2O [extracellular space] <=> H2O [periplasm]
   Genes: WP_034732227.1 or WP_034732900.1 or WP_034733551.1 (can also be spontaneous)

79. H2s transport via diffusion (extracellular to periplasm) (H2Stex)
   Hydrogen sulfide [extracellular space] <=> Hydrogen sulfide [periplasm]
   Genes: WP_034732900.1

80. Hydrogen transport via diffusion (extracellular to periplasm) (H2tex)
   H2 [extracellular space] <=> H2 [periplasm]
   Genes: WP_034732900.1 or WP_034733551.1

81. Mercury (Hg+2) transport via diffusion (extracellular to periplasm) (HG2tex)
   Hg2+ [extracellular space] <=> Hg2+ [periplasm]
   Genes: WP_034732900.1

82. L-histidine transport via diffusion (extracellular to periplasm) (HIStex)
   L-Histidine [extracellular space] <=> L-Histidine [periplasm]
   Genes: WP_034732900.1

83. Proton transport via diffusion (extracellular to periplasm) (Htex)
   H+ [extracellular space] <=> H+ [periplasm]
   Genes: WP_034732900.1 or WP_034733551.1

84. Hexanoate transport via diffusion (extracellular to periplasm) (HXAtex)
   Hexanoate (n-C6:0) [extracellular space] <=> Hexanoate (n-C6:0) [periplasm]
   Genes: WP_034732900.1

85. Hypoxanthine transport via diffusion (extracellular to periplasm) (HYXNtex)
   Hypoxanthine [extracellular space] <=> Hypoxanthine [periplasm]
   Genes: WP_034732900.1 or WP_034733551.1

86. L-isoleucine transport via diffusion (extracellular to periplasm) (ILEtex)
   L-Isoleucine [extracellular space] <=> L-Isoleucine [periplasm]
   Genes: WP_034732900.1 or WP_034733551.1

87. Indole transport via diffusion (extracellular to periplasm) (INDOLEtex)
   Indole [extracellular space] <=> Indole [periplasm]
   Genes: WP_034732900.1

88. Inositol transport via diffusion (extracellular to periplasm) (INSTtex)
   Myo-Inositol [extracellular space] <=> Myo-Inositol [periplasm]
   Genes: WP_034732900.1

89. Potassium transport via diffusion (extracellular to periplasm) (Ktex)
   Potassium [extracellular space] <=> Potassium [periplasm]
   Genes: WP_034732900.1 or WP_034733551.1

90. L-alanyl-D-glutamate transport via diffusion (extracellular to periplasm) (LALADGLUtex)
   L-alanine-D-glutamate [extracellular space] <=> L-alanine-D-glutamate [periplasm]
   Genes: WP_034732900.1

91. L-alanyl-L-glutamate transport via diffusion (extracellular to periplasm) (LALALGLUtex)
   L-alanine-L-glutamate [extracellular space] <=> L-alanine-L-glutamate [periplasm]
   Genes: WP_034732900.1

92. Lactose transport via diffusion (extracellular to periplasm) (LCTStex)
   Lactose [extracellular space] <=> Lactose [periplasm]
   Genes: WP_034732900.1

93. L-leucine transport via diffusion (extracellular to periplasm) (LEUtex)
   L-Leucine [extracellular space] <=> L-Leucine [periplasm]
   Genes: WP_034732900.1 or WP_034733551.1

94. D-Malate transport via diffusion (extracellular to periplasm) (MALDtex)
   D-Malate [extracellular space] <=> D-Malate [periplasm]
   Genes: WP_034732900.1

95. Malate transport via diffusion (extracellular to periplasm) (MALtex)
   L-Malate [extracellular space] <=> L-Malate [periplasm]
   Genes: WP_034732900.1

96. Methanol transport via diffusion (extracellular to periplasm) (MEOHtex)
   Methanol [extracellular space] <=> Methanol [periplasm]
   Genes: WP_034732900.1 or WP_034733551.1

97. Magnesium (Mg+2) transport via diffusion (extracellular to periplasm) (MG2tex)
   Magnesium [extracellular space] <=> Magnesium [periplasm]
   Genes: WP_034732900.1 or WP_034733551.1

98. Minocycline transport via diffusion (extracellular to periplasm) (MINCYCtex)
   Minocycline [extracellular space] <=> Minocycline [periplasm]
   Genes: WP_034732900.1

99. Manganese (Mn+2) transport via diffusion (extracellular to periplasm) (MNtex)
   Mn2+ [extracellular space] <=> Mn2+ [periplasm]
   Genes: WP_034732900.1 or WP_034733551.1

100. Molybdate transport via diffusion (extracellular to periplasm) (MOBDtex)
   Molybdate [extracellular space] <=> Molybdate [periplasm]
   Genes: WP_034732900.1 or WP_034733551.1

101. Nitrious oxide transport via diffusion (extracellular to periplasm) (N2Otex)
   Nitrous oxide [extracellular space] <=> Nitrous oxide [periplasm]
   Genes: WP_034732900.1

102. Nicotinic acid transport via diffusion (extracellular to periplasm) (NACtex)
   Nicotinate [extracellular space] <=> Nicotinate [periplasm]
   Genes: WP_034732900.1

103. Sodium transport via diffusion (extracellular to periplasm) (NAtex)
   Sodium [extracellular space] <=> Sodium [periplasm]
   Genes: WP_034732900.1 or WP_034733551.1

104. Ammonia transport via diffusion (extracellular to periplasm) (NH4tex)
   Ammonium [extracellular space] <=> Ammonium [periplasm]
   Genes: WP_034732900.1 or WP_034733551.1 (can also be spontaneous)

105. Nickel transport via diffusion (extracellular to periplasm) (NI2tex)
   Nickel [extracellular space] <=> Nickel [periplasm]
   Genes: WP_034732900.1 or WP_034733551.1

106. NMN transport via diffusion (extracellular to periplasm) (NMNtex)
   NMN [extracellular space] <=> NMN [periplasm]
   Genes: WP_034732900.1

107. Nitrite transport via diffusion (extracellular to periplasm) (NO2tex)
   Nitrite [extracellular space] <=> Nitrite [periplasm]
   Genes: WP_034732900.1 or WP_034733551.1

108. Nitrate transport via diffusion (extracellular to periplasm) (NO3tex)
   Nitrate [extracellular space] <=> Nitrate [periplasm]
   Genes: WP_034732900.1 or WP_034733551.1

109. Nitric oxide transport via diffusion (extracellular to periplasm) (NOtex)
   Nitric oxide [extracellular space] <=> Nitric oxide [periplasm]
   Genes: WP_034732900.1

110. Oxygen transport via diffusion (extracellular to periplasm) (O2tex)
   O2 [extracellular space] <=> O2 [periplasm]
   Genes: WP_034732900.1

111. Oxaloacetate transport via diffusion extracellular to periplasm (OAAtex), EC 5.3.2.2
   Oxaloacetate [extracellular space] <=> Oxaloacetate [periplasm]
   Genes: WP_034732900.1

112. Octanoate transport via diffusion (extracellular to periplasm) (OCTAtex)
   Octanoate (n-C8:0) [extracellular space] <=> Octanoate (n-C8:0) [periplasm]
   Genes: WP_034732900.1

113. Ornithine transport via diffusion (extracellular to periplasm) (ORNtex)
   Ornithine [extracellular space] <=> Ornithine [periplasm]
   Genes: WP_034732900.1

114. Orotate transport via diffusion (extracellular to periplasm) (OROTtex)
   Orotate [extracellular space] <=> Orotate [periplasm]
   Genes: WP_034732900.1

115. Phenethylacetaldehyde transport via diffusion (extracellular to periplasm) (PACALDtex)
   Phenylacetaldehyde [extracellular space] <=> Phenylacetaldehyde [periplasm]
   Genes: WP_034732900.1

116. Phosphate transport via diffusion (extracellular to periplasm) (PItex)
   Phosphate [extracellular space] <=> Phosphate [periplasm]
   Genes: WP_034732900.1 or WP_034733551.1

117. Propionate transport via diffusion (PPAtex)
   Propionate (n-C3:0) [extracellular space] <=> Propionate (n-C3:0) [periplasm]
   Genes: WP_034732900.1 or WP_034733551.1

118. L-Prolinylglycine transport via diffusion (extracellular to periplasm) (PROGLYtex)
   L-Prolinylglycine [extracellular space] <=> L-Prolinylglycine [periplasm]
   Genes: WP_034732900.1

119. L-proline transport via diffusion (extracellular to periplasm) (PROtex)
   L-Proline [extracellular space] <=> L-Proline [periplasm]
   Genes: WP_034732900.1

120. Putrescine transport via diffusion (extracellular to periplasm) (PTRCtex)
   Putrescine [extracellular space] <=> Putrescine [periplasm]
   Genes: WP_034732900.1

121. Pyridoxamine transport via diffusion (extracellular) (PYDAMtex)
   Pyridoxamine [extracellular space] <=> Pyridoxamine [periplasm]
   Genes: WP_034732900.1

122. Pyridoxine transport via diffusion (extracellular) (PYDXNtex)
   Pyridoxine [extracellular space] <=> Pyridoxine [periplasm]
   Genes: WP_034732900.1

123. Pyruvate transport via diffusion (extracellular to periplasm) (PYRtex)
   Pyruvate [extracellular space] <=> Pyruvate [periplasm]
   Genes: WP_034732900.1 or WP_034733551.1

124. Quinate transport via diffusion (extracellular to periplasm) (QUIN2tex)
   Quinate [extracellular space] <=> Quinate [periplasm]
   Genes: WP_034732900.1

125. L-serine transport via diffusion (extracellular to periplasm) (SERtex)
   L-Serine [extracellular space] <=> L-Serine [periplasm]
   Genes: WP_034732900.1

126. Sulfite transport via diffusion (extracellular to periplasm) (SO3tex)
   Sulfite [extracellular space] <=> Sulfite [periplasm]
   Genes: WP_034732900.1 or WP_034733551.1

127. Sulfate transport via diffusion (extracellular to periplasm) (SO4tex)
   Sulfate [extracellular space] <=> Sulfate [periplasm]
   Genes: WP_034732900.1 or WP_034733551.1

128. Succinate transport via diffusion (extracellular to periplasm) (SUCCtex)
   Succinate [extracellular space] <=> Succinate [periplasm]
   Genes: WP_034732900.1

129. Sucrose transport transport via diffusion (extracellular to periplasm) (SUCRtex)
   Sucrose [extracellular space] <=> Sucrose [periplasm]
   Genes: WP_034732900.1

130. Sucrose transport via permease (SUCtpp)
   Sucrose [periplasm] => Sucrose [cytosol]

131. D-tartrate transport via diffusion (extracellular to periplasm) (TARTRDtex)
   D-tartrate [extracellular space] <=> D-tartrate [periplasm]
   Genes: WP_034732900.1

132. Tetrathionate transport via diffusion extracellular to periplasm (TETtex)
   Tetrathionate [extracellular space] <=> Tetrathionate [periplasm]
   Genes: WP_034732900.1

133. Thymidine transport via diffusion (extracellular to periplasm) (THMDtex)
   Thymidine [extracellular space] <=> Thymidine [periplasm]
   Genes: WP_034732900.1

134. L-threonine transport via diffusion (extracellular to periplasm) (THRtex)
   L-Threonine [extracellular space] <=> L-Threonine [periplasm]
   Genes: WP_034732900.1

135. Trimethylamine N-oxide transport via diffusion (extracellular to periplasm) (TMAOtex)
   Trimethylamine N-oxide [extracellular space] <=> Trimethylamine N-oxide [periplasm]
   Genes: WP_034732900.1

136. Trimethylamine transport via diffusion (extracellular to periplasm) (TMAtex)
   Trimethylamine [extracellular space] <=> Trimethylamine [periplasm]
   Genes: WP_034732900.1

137. Trehalose transport via diffusion (extracellular to periplasm) (TREtex)
   Trehalose [extracellular space] <=> Trehalose [periplasm]
   Genes: WP_034732900.1

138. Thiosulfate transport via diffusion (extracellular to periplasm) (TSULtex)
   Thiosulfate [extracellular space] <=> Thiosulfate [periplasm]
   Genes: WP_034732900.1 or WP_034733551.1

139. Tetracycline transport via diffusion (extracellular to periplasm) (TTRCYCtex)
   Tetracycline [extracellular space] <=> Tetracycline [periplasm]
   Genes: WP_034732900.1

140. L-tyrosine transport via diffusion (extracellular to periplasm) (TYRtex)
   L-Tyrosine [extracellular space] <=> L-Tyrosine [periplasm]
   Genes: WP_034732900.1

141. Urea transport via diffusion (extracellular to periplasm) (UREAtex)
   Urea [extracellular space] <=> Urea [periplasm]
   Genes: WP_034732900.1

142. L-valine transport via diffusion (extracellular to periplasm) (VALtex)
   L-Valine [extracellular space] <=> L-Valine [periplasm]
   Genes: WP_034732900.1 or WP_034733551.1

143. Xanthine transport via diffusion (extracellular to periplasm) (XANtex)
   Xanthine [extracellular space] <=> Xanthine [periplasm]
   Genes: WP_034732900.1

144. Xanthosine transport via diffusion (extracellular to periplasm) (XTSNtex)
   Xanthosine [extracellular space] <=> Xanthosine [periplasm]
   Genes: WP_034732900.1

145. Zinc (Zn+2) transport via diffusion (extracellular to periplasm) (Zn2tex)
   Zinc [extracellular space] <=> Zinc [periplasm]
   Genes: WP_034732900.1 or WP_034733551.1